Organism: Capitella teleta. Proteins placed by automatic annotation (unreviewed entries).

Member: succinate-semialdehyde dehydrogenase (NAD(+)) (EC 1.2.1.24); succinate-semialdehyde dehydrogenase [NAD(P)(+)] (EC 1.2.1.16). Genes: CapteG157230 (R7V0T3)
  succinate semialdehyde + NAD(+) + H2O = succinate + NADH + 2 H(+) [RHEA:13217]

Pathway: 4-aminobutanoate degradation (amino-acid degradation) in Capitella teleta.
